A KEGG organism pathway
Organism: Marinobacter salinus (Prokaryotes > Bacteria > other Gammaproteobacteria > Marinobacter)
Genes are placed on KEGG's reference pathway by orthology. The organism may not use every step.

## Genes
* BKP64_08030: endonuclease III [K10773; EC 3.2.2.-, 4.2.99.18]
* BKP64_10355: uracil-DNA glycosylase [K03648; EC 3.2.2.27]
* BKP64_18690: A/G-specific adenine glycosylase [K03575; EC 3.2.2.31]
* BKP64_16350: DNA-formamidopyrimidine glycosylase [K10563; EC 3.2.2.23, 4.2.99.18]
* BKP64_07560: hypothetical protein [K21929; EC 3.2.2.27]
* BKP64_12875: exodeoxyribonuclease III [K01142; EC 3.1.11.2]
* BKP64_05265: exodeoxyribonuclease III [K01142; EC 3.1.11.2]
* BKP64_12900: DNA polymerase I [K02335; EC 2.7.7.7]
* BKP64_10370: single-stranded-DNA-specific exonuclease RecJ [K07462; EC 3.1.-.-]
* ligA (BKP64_06650): DNA ligase (NAD(+)) LigA [K01972; EC 6.5.1.2]
* BKP64_04185: hypothetical protein [K01972; EC 6.5.1.2]

The pathway described above: Base excision repair - Marinobacter salinus
KEGG pathway msq03410
Class: Genetic Information Processing > Replication and repair
